Oxidative phosphorylation in Clunio marinus

Class: Energy metabolism. Proteins placed by automatic annotation (unreviewed entries).

Member: cytochrome-c oxidase (EC 7.1.1.9). Genes: CO1 (D9D7Z3), COI (A0A1J1JA58)
  4 Fe(II)-[cytochrome c] + O2 + 8 H(+)(in) = 4 Fe(III)-[cytochrome c] + 2 H2O + 4 H(+)(out) [RHEA:11436]
Member: phosphoserine transaminase (EC 2.6.1.52). Genes: CLUMA_CG000998 (A0A1J1HLT9)
  O-phospho-L-serine + 2-oxoglutarate = 3-phosphooxypyruvate + L-glutamate [RHEA:14329]
  4-(phosphooxy)-L-threonine + 2-oxoglutarate = (R)-3-hydroxy-2-oxo-4-phosphooxybutanoate + L-glutamate [RHEA:16573]
Other members. Genes: CLUMA_CG008637 (A0A1J1I6G5), CLUMA_CG012485 (A0A1J1IFV2), CLUMA_CG013445 (A0A1J1IK85), CLUMA_CG020451 (A0A1J1J4Z8)
